MapMan bin: Cellular respiration > oxidative phosphorylation > cytochrome c oxidase complex > assembly > HCC/SCO1 component
Species: Chondrus crispus
Database: MapMan bin assignment (Mercator4 X4, Ensembl Plants 39)
Identifier: 2.4.5.2.9
Parent bin: Cellular respiration > oxidative phosphorylation > cytochrome c oxidase complex > assembly

Genes assigned to this bin (1):
- CHC_T00004179001 (hypothetical protein)
